# Folate transport and metabolism - Yamadazyma tenuis
KEGG pathway cten04981
Organism: Yamadazyma tenuis (Eukaryotes > Fungi > Ascomycetes > Pichiomycetes)
The steps and any description are KEGG's general ones. This genome's genes are matched to them by orthology.
Class: Organismal Systems > Digestive system

Genes
- DFR1 (18248364): dihydrofolate reductase [K00287; EC 1.5.1.3]
- MIS12 (18250840): mitochondrial C1-tetrahydrofolate synthase precursor [K00288; EC 1.5.1.5, 3.5.4.9, 6.3.4.3]
- MIS11 (18250850): tetrahydrofolate synthase [K00288; EC 1.5.1.5, 3.5.4.9, 6.3.4.3]
- SAM4 (18249935): AdoMet-homocysteine methyltransferase [K00547; EC 2.1.1.10]
- CDC21 (90981934): Thymidylate synthase [K00560; EC 2.1.1.45]
- MET7 (18250666): Folylpolyglutamate synthetase [K01930; EC 6.3.2.17]
- PSN45_004454 (18247481): 5-formyltetrahydrofolate cyclo-ligase [K01934; EC 6.3.3.2]
- YOR1 (18248627): uncharacterized protein [K05665; EC 7.6.2.3]
- PSN45_002872 (18249646): uncharacterized protein [K05665; EC 7.6.2.3]
- PSN45_002877 (18250074): uncharacterized protein [K05665; EC 7.6.2.3]
- MLT1 (18250647): uncharacterized protein [K05665; EC 7.6.2.3]
- ADP1 (18246210): FAD-dependent urate hydroxylase [K05681]
- MET13 (18248645): methylenetetrahydrofolate reductase (NAD(P)H) met13 [K25004; EC 1.5.1.53]
